# Aminoacyl-tRNA biosynthesis - Pedobacter mucosus
KEGG pathway pmuo00970
Organism: Pedobacter mucosus (Prokaryotes > Bacteria > Bacteroidota > Pedobacter)
Derived from the reference map by orthology, which does not show that the pathway is active here.
Class: Genetic Information Processing > Translation

Reactions
- L-Tyrosine => L-Tyrosyl-tRNA(Tyr). ATP + L-Tyrosine + tRNA(Tyr) <=> AMP + Diphosphate + L-Tyrosyl-tRNA(Tyr) (R02918, EC 6.1.1.1). Catalysed by tyrosyl-tRNA synthetase: tyrS (LOK61_01385).
- L-Alanine => L-Alanyl-tRNA. ATP + L-Alanine + tRNA(Ala) <=> AMP + Diphosphate + L-Alanyl-tRNA (R03038, EC 6.1.1.7). Catalysed by alanyl-tRNA synthetase: alaS (LOK61_07970).
- L-Arginine => L-Arginyl-tRNA(Arg). ATP + L-Arginine + tRNA(Arg) <=> AMP + Diphosphate + L-Arginyl-tRNA(Arg) (R03646, EC 6.1.1.19). Catalysed by arginyl-tRNA synthetase: argS (LOK61_05385).
- L-Asparagine => L-Asparaginyl-tRNA(Asn). ATP + L-Asparagine + tRNA(Asn) <=> AMP + Diphosphate + L-Asparaginyl-tRNA(Asn) (R03648, EC 6.1.1.22). Catalysed by asparaginyl-tRNA synthetase: asnS (LOK61_05590).
- L-Asparaginyl-tRNA(Asn) => L-Aspartyl-tRNA(Asn). L-Asparaginyl-tRNA(Asn) + L-Glutamate + Orthophosphate + ADP <=> L-Aspartyl-tRNA(Asn) + L-Glutamine + ATP + H2O (R04212, EC 6.3.5.6). Catalysed by aspartyl-tRNA(Asn)/glutamyl-tRNA(Gln) amidotransferase subunit A: gatA (LOK61_15745); aspartyl-tRNA(Asn)/glutamyl-tRNA(Gln) amidotransferase subunit B: gatB (LOK61_05745); aspartyl-tRNA(Asn)/glutamyl-tRNA(Gln) amidotransferase subunit C: gatC (LOK61_07730).
- L-Cysteine => L-Cysteinyl-tRNA(Cys). ATP + L-Cysteine + tRNA(Cys) <=> AMP + Diphosphate + L-Cysteinyl-tRNA(Cys) (R03650, EC 6.1.1.16). Catalysed by cysteinyl-tRNA synthetase: cysS (LOK61_14350).
- L-Glutamine => Glutaminyl-tRNA. ATP + L-Glutamine + tRNA(Gln) <=> AMP + Diphosphate + Glutaminyl-tRNA (R03652, EC 6.1.1.18). Catalysed by glutaminyl-tRNA synthetase: LOK61_17995.
- Glutaminyl-tRNA => L-Glutamyl-tRNA(Gln). Glutaminyl-tRNA + L-Glutamate + Orthophosphate + ADP <=> L-Glutamyl-tRNA(Gln) + L-Glutamine + ATP + H2O (R03905, EC 6.3.5.7). Catalysed by aspartyl-tRNA(Asn)/glutamyl-tRNA(Gln) amidotransferase subunit A: gatA; aspartyl-tRNA(Asn)/glutamyl-tRNA(Gln) amidotransferase subunit B: gatB; aspartyl-tRNA(Asn)/glutamyl-tRNA(Gln) amidotransferase subunit C: gatC.
- Glycine => Glycyl-tRNA(Gly). ATP + Glycine + tRNA(Gly) <=> AMP + Diphosphate + Glycyl-tRNA(Gly) (R03654, EC 6.1.1.14). Catalysed by glycyl-tRNA synthetase: LOK61_02180.
- L-Histidine => L-Histidyl-tRNA(His). ATP + L-Histidine + tRNA(His) <=> AMP + Diphosphate + L-Histidyl-tRNA(His) (R03655, EC 6.1.1.21). Catalysed by histidyl-tRNA synthetase: hisS (LOK61_18485).
- L-Isoleucine => L-Isoleucyl-tRNA(Ile). ATP + L-Isoleucine + tRNA(Ile) <=> AMP + Diphosphate + L-Isoleucyl-tRNA(Ile) (R03656, EC 6.1.1.5). Catalysed by isoleucyl-tRNA synthetase: ileS (LOK61_15030).
- L-Leucine => L-Leucyl-tRNA. ATP + L-Leucine + tRNA(Leu) <=> AMP + Diphosphate + L-Leucyl-tRNA (R03657, EC 6.1.1.4). Catalysed by leucyl-tRNA synthetase: leuS (LOK61_00820).
- L-Lysine => L-Lysyl-tRNA. ATP + L-Lysine + tRNA(Lys) <=> AMP + Diphosphate + L-Lysyl-tRNA (R03658, EC 6.1.1.6). Catalysed by lysyl-tRNA synthetase, class II: lysS (LOK61_05045).
- L-Methionine => L-Methionyl-tRNA. ATP + L-Methionine + tRNA(Met) <=> AMP + Diphosphate + L-Methionyl-tRNA (R03659, EC 6.1.1.10). Catalysed by methionyl-tRNA synthetase: metG (LOK61_16700).
- L-Methionyl-tRNA + 10-Formyltetrahydrofolate <=> Tetrahydrofolate + N-Formylmethionyl-tRNA (R03940, EC 2.1.2.9). Catalysed by methionyl-tRNA formyltransferase: fmt (LOK61_11660).
- L-Phenylalanine => L-Phenylalanyl-tRNA(Phe). ATP + L-Phenylalanine + tRNA(Phe) <=> AMP + Diphosphate + L-Phenylalanyl-tRNA(Phe) (R03660, EC 6.1.1.20). Catalysed by phenylalanyl-tRNA synthetase alpha chain: pheS (LOK61_12310); phenylalanyl-tRNA synthetase beta chain: pheT (LOK61_11555).
- L-Proline => L-Prolyl-tRNA(Pro). ATP + L-Proline + tRNA(Pro) <=> AMP + Diphosphate + L-Prolyl-tRNA(Pro) (R03661, EC 6.1.1.15). Catalysed by prolyl-tRNA synthetase: proS (LOK61_08370).
- L-Serine => L-Seryl-tRNA(Ser). ATP + L-Serine + tRNA(Ser) <=> AMP + Diphosphate + L-Seryl-tRNA(Ser) (R03662, EC 6.1.1.11). Catalysed by seryl-tRNA synthetase: serS (LOK61_20015).
- L-Threonine => L-Threonyl-tRNA(Thr). ATP + L-Threonine + tRNA(Thr) <=> AMP + Diphosphate + L-Threonyl-tRNA(Thr) (R03663, EC 6.1.1.3). Catalysed by threonyl-tRNA synthetase: thrS (LOK61_06180).
- L-Tryptophan => L-Tryptophanyl-tRNA(Trp). ATP + L-Tryptophan + tRNA(Trp) <=> AMP + Diphosphate + L-Tryptophanyl-tRNA(Trp) (R03664, EC 6.1.1.2). Catalysed by tryptophanyl-tRNA synthetase: trpS (LOK61_07740).
- L-Valine => L-Valyl-tRNA(Val). ATP + L-Valine + tRNA(Val) <=> AMP + Diphosphate + L-Valyl-tRNA(Val) (R03665, EC 6.1.1.9). Catalysed by valyl-tRNA synthetase: LOK61_03360.
- L-Aspartate => L-Aspartyl-tRNA(Asp). tRNA(Asp) + L-Aspartate + ATP <=> L-Aspartyl-tRNA(Asp) + Diphosphate + AMP (R05577, EC 6.1.1.12). Catalysed by aspartyl-tRNA synthetase: aspS (LOK61_17955).
- L-Glutamate => L-Glutamyl-tRNA(Glu). tRNA(Glu) + L-Glutamate + ATP <=> L-Glutamyl-tRNA(Glu) + Diphosphate + AMP (R05578, EC 6.1.1.17). Catalysed by glutamyl-tRNA synthetase: gltX (LOK61_17120).
- L-Serine => L-Seryl-tRNA(Sec). ATP + L-Serine + tRNA(Sec) <=> AMP + Diphosphate + L-Seryl-tRNA(Sec) (R08218, EC 6.1.1.11). Catalysed by seryl-tRNA synthetase: serS.

Other genes on the map
- LOK61_00060: tRNA-Ala [K14218]
- LOK61_11905: tRNA-Ala [K14218]
- LOK61_15860: tRNA-Ala [K14218]
- LOK61_13365: tRNA-Ala [K14218]
- LOK61_12750: tRNA-Arg [K14219]
- LOK61_17770: tRNA-Arg [K14219]
- LOK61_03100: tRNA-Arg [K14219]
- LOK61_20190: tRNA-Asn [K14220]
- LOK61_20195: tRNA-Asn [K14220]
- LOK61_16645: tRNA-Asp [K14221]
- LOK61_03465: tRNA-Cys [K14222]
- LOK61_08760: tRNA-Cys [K14222]
- LOK61_19650: tRNA-Glu [K14224]
- LOK61_19660: tRNA-Glu [K14224]
- LOK61_08270: tRNA-Gly [K14225]
- LOK61_11430: tRNA-Gly [K14225]
- LOK61_00055: tRNA-Ile [K14227]
- LOK61_11910: tRNA-Ile [K14227]
- LOK61_15865: tRNA-Ile [K14227]
- LOK61_10540: tRNA-Leu [K14228]
- LOK61_08275: tRNA-Leu [K14228]
- LOK61_06235: tRNA-Lys [K14229]
- LOK61_06660: tRNA-Lys [K14229]
- LOK61_14940: tRNA-Lys [K14229]
- LOK61_19655: tRNA-Met [K14230]
- LOK61_19665: tRNA-Met [K14230]
- LOK61_00700: tRNA-Met [K14230]
- LOK61_04835: tRNA-Ile [K14230]
- LOK61_01840: tRNA-Phe [K14231]
- LOK61_01845: tRNA-Phe [K14231]
- LOK61_02460: tRNA-Pro [K14232]
- LOK61_02465: tRNA-Pro [K14232]
- LOK61_07365: tRNA-Ser [K14233]
- LOK61_11440: tRNA-Thr [K14234]
- LOK61_11425: tRNA-Thr [K14234]
- LOK61_11415: tRNA-Trp [K14235]
- LOK61_15005: tRNA-Val [K14237]
- LOK61_15010: tRNA-Val [K14237]
